L-arabinose degradation via L-ribulose in Pseudarthrobacter chlorophenolicus A6

Class: Carbohydrate degradation. Proteins placed by automatic annotation (unreviewed entries).

Sub-pathway: D-xylulose 5-phosphate from L-arabinose (bacterial route)
Step 1 of 3: L-arabinose isomerase (EC 5.3.1.4). Genes: araA (Achl_0381, B8H9Z6)
  beta-L-arabinopyranose = L-ribulose [RHEA:14821]
Step 2 of 3: ribulokinase (EC 2.7.1.16). Genes: araB (Achl_0379, B8H9Z4)
  L-ribulose + ATP = L-ribulose 5-phosphate + ADP + H(+) [RHEA:22072]
  D-ribulose + ATP = D-ribulose 5-phosphate + ADP + H(+) [RHEA:17601]
